Organism: Zoysia japonica ssp. nagirizaki
Source: MapMan bin assignment (PLAZA 5.0)

Genes assigned to this bin (3):
- Zjn_sc00017.1.g07170.1.sm.mk
- Zjn_sc00020.1.g05160.1.sm.mkhc
- Zjn_sc00004.1.g06640.1.am.mk

MapMan bin: Photosynthesis > CAM/C4 photosynthesis > NAD-dependent malate dehydrogenase
Identifier: 1.4.2
Parent bin: Photosynthesis > CAM/C4 photosynthesis
